Glycerophospholipid metabolism - Haematospirillum jordaniae
KEGG pathway hjo00564
Organism: Haematospirillum jordaniae (Prokaryotes > Bacteria > Alphaproteobacteria > Haematospirillum)
Projected from a reference pathway through KEGG orthologs, so not all of it need apply to this organism.
Class: Metabolism > Lipid metabolism

## Phosphatidylethanolamine (PE) biosynthesis, PA => PS => PE (module M00093, partly present)
Step 1: Phosphatidate => CDP-diacylglycerol. CTP + Phosphatidate <=> Diphosphate + CDP-diacylglycerol (R01799, EC 2.7.7.41). Catalysed by phosphatidate cytidylyltransferase: AY555_07775.
Step 2: CDP-diacylglycerol => Phosphatidylserine. Reaction R01800. No gene is listed for this step.
Step 3: Phosphatidylserine => Phosphatidylethanolamine. Phosphatidylserine <=> Phosphatidylethanolamine + CO2 (R02055, EC 4.1.1.65). Catalysed by phosphatidylserine decarboxylase: AY555_01595.

## Further reactions
sn-Glycero-3-phosphocholine => sn-Glycerol 3-phosphate + Choline. sn-Glycero-3-phosphocholine + H2O <=> Choline + sn-Glycerol 3-phosphate (R01030, EC 3.1.4.46). Catalysed by glycerophosphoryl diester phosphodiesterase: AY555_04035.
sn-Glycerol 3-phosphate <=> Glycerone phosphate. sn-Glycerol 3-phosphate + NAD+ <=> Glycerone phosphate + NADH + H+ (R00842, EC 1.1.1.94). Catalysed by glycerol-3-phosphate dehydrogenase (NAD(P)+): AY555_03225.
sn-Glycerol 3-phosphate <=> Glycerone phosphate. sn-Glycerol 3-phosphate + NADP+ <=> Glycerone phosphate + NADPH + H+ (R00844, EC 1.1.1.94). Catalysed by glycerol-3-phosphate dehydrogenase (NAD(P)+): AY555_03225.
sn-Glycerol 3-phosphate <=> Glycerone phosphate. sn-Glycerol 3-phosphate + FAD <=> Glycerone phosphate + FADH2 (R00848, EC 1.1.5.3). Catalysed by glycerol-3-phosphate dehydrogenase: AY555_07255.
sn-Glycerol 3-phosphate => 1-Acyl-sn-glycerol 3-phosphate. Acyl phosphate + sn-Glycerol 3-phosphate <=> 1-Acyl-sn-glycerol 3-phosphate + Orthophosphate (R12241, EC 2.3.1.275). Catalysed by acyl phosphate:glycerol-3-phosphate acyltransferase: AY555_09140.
sn-Glycero-3-phosphoethanolamine => Ethanolamine + sn-Glycerol 3-phosphate. sn-Glycero-3-phosphoethanolamine + H2O <=> Ethanolamine + sn-Glycerol 3-phosphate (R01470, EC 3.1.4.46). Catalysed by glycerophosphoryl diester phosphodiesterase: AY555_04035.
CDP-diacylglycerol => Phosphatidylglycerophosphate. CDP-diacylglycerol + sn-Glycerol 3-phosphate <=> CMP + Phosphatidylglycerophosphate (R01801, EC 2.7.8.5). Catalysed by CDP-diacylglycerol---glycerol-3-phosphate 3-phosphatidyltransferase: AY555_01565.
Phosphatidylglycerophosphate => Phosphatidylglycerol. Phosphatidylglycerophosphate + H2O <=> Phosphatidylglycerol + Orthophosphate (R02029, EC 3.1.3.27). Catalysed by phosphatidylglycerophosphatase A: AY555_08110.
